Butanoate metabolism - Candidatus Campylobacter infans
KEGG pathway cinf00650
Organism: Candidatus Campylobacter infans (Prokaryotes > Bacteria > Campylobacterota > Campylobacter)
The steps and any description are KEGG's general ones. This genome's genes are matched to them by orthology.
Class: Metabolism > Carbohydrate metabolism

[Reactions]
* Succinate <=> Fumarate. Quinone + Succinate <=> Hydroquinone + Fumarate (R02164, EC 1.3.5.1). Catalysed by succinate dehydrogenase flavoprotein subunit: frdA (CINF_0575); succinate dehydrogenase iron-sulfur subunit: frdB (CINF_0576); succinate dehydrogenase subunit C: frdC (CINF_0574).
* Pyruvate => (S)-2-Acetolactate. (S)-2-Acetolactate + CO2 <=> 2 Pyruvate (R00226, EC 2.2.1.6). Catalysed by acetolactate synthase I/II/III large subunit: ilvI (CINF_0820); acetolactate synthase I/III small subunit: ilvH (CINF_0819).
* Pyruvate => Acetyl-CoA. 2 Reduced ferredoxin + Acetyl-CoA + CO2 + 2 H+ <=> 2 Oxidized ferredoxin + Pyruvate + CoA (R01196, EC 1.2.7.1, 1.2.7.11). Catalysed by 2-oxoglutarate/2-oxoacid ferredoxin oxidoreductase subunit alpha: oorA (CINF_0677); 2-oxoglutarate/2-oxoacid ferredoxin oxidoreductase subunit beta: oorB (CINF_0678); pyruvate-ferredoxin/flavodoxin oxidoreductase: por (CINF_0512).
* Succinyl-CoA <=> Succinate. Succinyl-CoA + Acetate <=> Acetyl-CoA + Succinate (R10343, EC 2.8.3.18). Catalysed by succinyl-CoA:acetate CoA-transferase: CINF_0311.
